Protein lipoylation via exogenous pathway in Sylvia atricapilla

Class: Protein modification. Proteins placed by automatic annotation (unreviewed entries).

Sub-pathway: protein N(6)-(lipoyl)lysine from lipoate
Step 2 of 2: lipoyl amidotransferase (EC 2.3.1.200). Genes: Lipt1 (SYLATR_R06930, A0A7K7E7Y8)
  N(6)-[(R)-lipoyl]-L-lysyl-[glycine-cleavage complex H protein] + L-lysyl-[lipoyl-carrier protein] = L-lysyl-[glycine-cleavage complex H protein] + N(6)-[(R)-lipoyl]-L-lysyl-[lipoyl-carrier protein] [RHEA:16413]
  (R)-lipoyl-5'-AMP + L-lysyl-[lipoyl-carrier protein] = N(6)-[(R)-lipoyl]-L-lysyl-[lipoyl-carrier protein] + AMP + 2 H(+) [RHEA:20473]
